EMBL GEMs Rhizobium favelukesii LPU83: Transport, Outer Membrane
Organism: Rhizobium favelukesii LPU83
21 reactions and 5 genes.
The model file names no subsystems; reactions are grouped by the subsystem or pathway that their identifiers have in BiGG, VMH, KEGG or MetaCyc, so a group may be only a fragment of its pathway.

1. DHCINM transport via diffusion  extracellular to periplasm (34DHCINMtex)
   3,4-Dihydroxy-trans-cinnamate [extracellular space] <-> 3,4-Dihydroxy-trans-cinnamate [periplasm]

2. 3-methylbutanoic acid transport via diffusion (extracellular to periplasm) (3MBtex)
   3-Methylbutanoic acid [extracellular space] <-> 3-Methylbutanoic acid [periplasm]
   Genes: WP_024317271.1

3. 3OXOADPt LPAREN ex RPAREN (3OXOADPt_ex)
   3-Oxoadipate [extracellular space] <-> 3-Oxoadipate [periplasm]

4. 4-hydroxybenzaldehyde transport via diffusion (extracellular to periplasm) (4HBALDtex)
   4-Hydroxybenzaldehyde [extracellular space] <-> 4-Hydroxybenzaldehyde [periplasm]
   Genes: WP_024317271.1

5. 4-Hydroxybenzoate transport (extracellular) (4HBZtex)
   4-Hydroxybenzoate [extracellular space] <-> 4-Hydroxybenzoate [periplasm]
   Genes: WP_024317271.1

6. Arsenate transporter (extracellular to periplasm) (ASO4tex)
   Arsenate [extracellular space] <-> Arsenate [periplasm]
   Genes: WP_024317271.1

7. Butanol transport via diffusion (extracellular to periplasm) (BTOHtex)
   Butanol [extracellular space] <-> Butanol [periplasm]
   Genes: WP_024317271.1

8. Benzaldehyde transport via diffusion (Extra-organism to periplasm) (BZALtex)
   Benzaldehyde [periplasm] <-> Benzaldehyde [extracellular space]
   Genes: WP_024317271.1

9. Benzoate transport via diffusion (extracellular to periplasm) (BZtex)
   Benzoate [extracellular space] <-> Benzoate [periplasm]
   Genes: WP_024317271.1

10. Ferulate transport via diffusion  extracellular to periplasm (FERtex)
   Ferulate [extracellular space] <-> Ferulate [periplasm]

11. Guanine transport via diffusion (extracellular to periplasm) (GUAtex)
   Guanine [extracellular space] <-> Guanine [periplasm]
   Genes: WP_024317271.1

12. 4-hydroxyphenylacetate transport via diffusion (extracellular to periplasm) (HPAtex)
   4-Hydroxyphenylacetate [extracellular space] <-> 4-Hydroxyphenylacetate [periplasm]
   Genes: WP_024312892.1

13. Isobutyrate transport via diffusion (extracellular to periplasm) (IBTtex)
   Isobutyrate [extracellular space] <-> Isobutyrate [periplasm]
   Genes: WP_024317271.1

14. KDO(2)-lipid IV A transport via vector (periplasm to extracellular) (K2L4Atex)
   KDO(2)-lipid IV(A) [periplasm] -> KDO(2)-lipid IV(A) [extracellular space]

15. Oxalate:Formate antiporter (extracellular to periplasm) (OXFOtex)
   Oxalate [extracellular space] <-> Oxalate [periplasm]
   Genes: WP_024317271.1

16. Salmochelin S4 Fe III transport via ton system extracellular (SALCHS4FEtonex)
   H+ [periplasm] + Salmochelin-S4-Fe-III [extracellular space] -> H+ [cytosol] + Salmochelin-S4-Fe-III [periplasm]

17. Toluene  outer membrane porin transport (TOLtex)
   Toluene [extracellular space] <-> Toluene [periplasm]
   Genes: WP_024317271.1

18. Novobiocin transport via diffusion (extracellular to periplasm) (NOVBCNtex)
   Novobiocin [extracellular space] <-> Novobiocin [periplasm]
   Genes: none (spontaneous)

19. Novobiocin transport via TolC system (NOVBCNtpp)
   H+ [periplasm] + Novobiocin [periplasm] -> H+ [cytosol] + Novobiocin [extracellular space]
   Genes: WP_024315505.1 and WP_024315506.1 and WP_037070206.1

20. Rifampin transport via diffusion (extracellular to periplasm) (RFAMPtex)
   Rifampin [extracellular space] <-> Rifampin [periplasm]
   Genes: none (spontaneous)

21. Rifampin transport via TolC system (RFAMPtpp)
   H+ [periplasm] + Rifampin [periplasm] -> H+ [cytosol] + Rifampin [extracellular space]
   Genes: WP_024315505.1 and WP_024315506.1 and WP_037070206.1

Genes: WP_024317271.1, WP_024312892.1, WP_024315505.1, WP_024315506.1, WP_037070206.1